Protein homeostasis > autophagy > phagophore expansion
Aegilops tauschii, MapMan bin assignment (PLAZA 5.0)

Identifier: 19.3.3
Parent bin: Protein homeostasis > autophagy
Child terms with annotated genes: Protein homeostasis > autophagy > phagophore expansion > ATG8-binding cargo receptor activities (7); Protein homeostasis > autophagy > phagophore expansion > ATG8/12-activating E1 protein (ATG7) (2); Protein homeostasis > autophagy > phagophore expansion > ATG12-ATG5-ATG16 conjugation system (6); Protein homeostasis > autophagy > phagophore expansion > ATG8-phosphatidylethanolamine conjugation system (6); Protein homeostasis > autophagy > phagophore expansion > membrane shuttling (12)

Protein homeostasis > autophagy > phagophore expansion > ATG8-binding cargo receptor activities (7):
AET0Gv20008700 AET2Gv20758600 AET2Gv21201500 AET5Gv20723100 AET6Gv20554900 AET6Gv20971500 AET7Gv20660500

Protein homeostasis > autophagy > phagophore expansion > ATG8/12-activating E1 protein (ATG7) (2):
- AET2Gv20683700
- AET3Gv20543600

Protein homeostasis > autophagy > phagophore expansion > ATG12-ATG5-ATG16 conjugation system (6):
AET6Gv20825000 AET6Gv20824700 AET2Gv20793400 AET6Gv20129000 AET7Gv20434100 AET5Gv20897100

Protein homeostasis > autophagy > phagophore expansion > ATG8-phosphatidylethanolamine conjugation system (6):
AET1Gv20551000, AET2Gv20476900, AET2Gv21034400, AET2Gv21242300, AET3Gv20432500, AET5Gv20401600

Protein homeostasis > autophagy > phagophore expansion > membrane shuttling (12):
- AET1Gv20280300
- AET1Gv20616800
- AET2Gv20227800
- AET2Gv20229800
- AET3Gv20205500
- AET3Gv20740300
- AET3Gv21003800
- AET4Gv20499100
- AET4Gv20566500
- AET6Gv20428700
- AET6Gv20872500
- AET7Gv20523100
